A KEGG organism pathway
Organism: Euzebya pacifica (Prokaryotes > Bacteria > Actinomycetota > Euzebya)
Projected from a reference pathway through KEGG orthologs, so not all of it need apply to this organism.

## Reactions
* L-Tyrosine <=> 3-(4-Hydroxyphenyl)pyruvate. L-Tyrosine + 2-Oxoglutarate <=> 3-(4-Hydroxyphenyl)pyruvate + L-Glutamate (R00734, EC 2.6.1.1, 2.6.1.9). Catalysed by aspartate aminotransferase: DVS28_a1411; histidinol-phosphate aminotransferase: DVS28_a2873.
* Prephenate => 3-(4-Hydroxyphenyl)pyruvate. Prephenate + NAD+ <=> 3-(4-Hydroxyphenyl)pyruvate + CO2 + NADH + H+ (R01728, EC 1.3.1.12). Catalysed by prephenate dehydrogenase: DVS28_a1891.

This pathway is Novobiocin biosynthesis - Euzebya pacifica.
KEGG pathway euz00401
Class: Metabolism > Biosynthesis of other secondary metabolites
